A KEGG organism pathway
Organism: Allobosea vestrisii (Prokaryotes > Bacteria > Alphaproteobacteria > Allobosea)
The steps and any description are KEGG's general ones. This genome's genes are matched to them by orthology.

## Reaction sequence 1
1. Oxaloacetate => Phosphoenolpyruvate. ATP + Oxaloacetate <=> ADP + Phosphoenolpyruvate + CO2 (R00341, EC 4.1.1.49). Catalysed by phosphoenolpyruvate carboxykinase (ATP): QO058_16420.
2. Phosphoenolpyruvate <=> 2-Phospho-D-glycerate. 2-Phospho-D-glycerate <=> Phosphoenolpyruvate + H2O (R00658, EC 4.2.1.11). Catalysed by enolase 1/2/3: eno (QO058_29095).
3. 2-Phospho-D-glycerate <=> 3-Phospho-D-glycerate (R01518, EC 5.4.2.12). Catalysed by 2,3-bisphosphoglycerate-independent phosphoglycerate mutase: gpmI (QO058_07180).
4. 3-Phospho-D-glycerate <=> 3-Phospho-D-glyceroyl phosphate. ATP + 3-Phospho-D-glycerate <=> ADP + 3-Phospho-D-glyceroyl phosphate (R01512, EC 2.7.2.3). Catalysed by phosphoglycerate kinase: QO058_07375.
5. 3-Phospho-D-glyceroyl phosphate <=> D-Glyceraldehyde 3-phosphate. D-Glyceraldehyde 3-phosphate + Orthophosphate + NAD+ <=> 3-Phospho-D-glyceroyl phosphate + NADH + H+ (R01061, EC 1.2.1.12). Catalysed by glyceraldehyde 3-phosphate dehydrogenase (phosphorylating): gap (QO058_07390).
6. D-Glyceraldehyde 3-phosphate <=> Glycerone phosphate (R01015, EC 5.3.1.1). Catalysed by triosephosphate isomerase (TIM): tpiA (QO058_01770).
7. Glycerone phosphate + D-Glyceraldehyde 3-phosphate <=> D-Fructose 1,6-bisphosphate. D-Fructose 1,6-bisphosphate <=> Glycerone phosphate + D-Glyceraldehyde 3-phosphate (R01068, EC 4.1.2.13). Catalysed by fructose-bisphosphate aldolase, class II: fba (QO058_07365).
8. D-Fructose 1,6-bisphosphate => D-Fructose 6-phosphate. D-Fructose 1,6-bisphosphate + H2O <=> D-Fructose 6-phosphate + Orthophosphate (R00762, EC 3.1.3.11). Catalysed by fructose-1,6-bisphosphatase II / sedoheptulose-1,7-bisphosphatase: glpX (QO058_27910).

## Reaction sequence 2
1. Pyruvate + Thiamin diphosphate => 2-(alpha-Hydroxyethyl)thiamine diphosphate. Pyruvate + Thiamin diphosphate <=> 2-(alpha-Hydroxyethyl)thiamine diphosphate + CO2 (R00014, EC 1.2.4.1). Catalysed by pyruvate dehydrogenase E1 component subunit alpha: pdhA (QO058_00915); pyruvate dehydrogenase E1 component subunit beta: QO058_00920; pyruvate dehydrogenase E1 component: QO058_09980.
2. 2-(alpha-Hydroxyethyl)thiamine diphosphate + Enzyme N6-(lipoyl)lysine <=> [Dihydrolipoyllysine-residue acetyltransferase] S-acetyldihydrolipoyllysine + Thiamin diphosphate (R03270, EC 1.2.4.1). Catalysed by pyruvate dehydrogenase E1 component subunit alpha: pdhA; pyruvate dehydrogenase E1 component subunit beta: QO058_00920; pyruvate dehydrogenase E1 component: QO058_09980.
3. [Dihydrolipoyllysine-residue acetyltransferase] S-acetyldihydrolipoyllysine <=> Acetyl-CoA + Enzyme N6-(dihydrolipoyl)lysine. Acetyl-CoA + Enzyme N6-(dihydrolipoyl)lysine <=> CoA + [Dihydrolipoyllysine-residue acetyltransferase] S-acetyldihydrolipoyllysine (R02569, EC 2.3.1.12). Catalysed by pyruvate dehydrogenase E2 component (dihydrolipoyllysine-residue acetyltransferase): QO058_00925, QO058_19040.
  Alternative to steps 1-3: Pyruvate => Acetyl-CoA. Pyruvate + CoA + NAD+ <=> Acetyl-CoA + CO2 + NADH + H+ (R00209, EC 1.2.1.104). Catalysed by pyruvate dehydrogenase E1 component subunit alpha: pdhA; pyruvate dehydrogenase E1 component subunit beta: QO058_00920; pyruvate dehydrogenase E1 component: QO058_09980; dihydrolipoyl dehydrogenase: lpdA (QO058_00940), lpdA (QO058_09040), lpdA (QO058_13795); pyruvate dehydrogenase E2 component (dihydrolipoyllysine-residue acetyltransferase): QO058_00925, QO058_19040.
4. Enzyme N6-(dihydrolipoyl)lysine <=> Enzyme N6-(lipoyl)lysine. Enzyme N6-(dihydrolipoyl)lysine + NAD+ <=> Enzyme N6-(lipoyl)lysine + NADH + H+ (R07618, EC 1.8.1.4). Catalysed by dihydrolipoyl dehydrogenase: lpdA.

## Reaction sequence 3 (genes listed for only part of it)
1. alpha-D-Glucose => alpha-D-Glucose 6-phosphate. ATP + alpha-D-Glucose <=> ADP + alpha-D-Glucose 6-phosphate (R01786, EC 2.7.1.2). Catalysed by glucokinase: QO058_07020; glucokinase: QO058_09665.
2. alpha-D-Glucose 6-phosphate <=> D-Fructose 6-phosphate (R13199, EC 5.3.1.9). Catalysed by glucose-6-phosphate isomerase: pgi (QO058_12595).
3. D-Fructose 6-phosphate => D-Fructose 1,6-bisphosphate. Reaction R00756 or R05805. No gene is listed for this step.
4. D-Fructose 1,6-bisphosphate <=> Glycerone phosphate + D-Glyceraldehyde 3-phosphate. Reaction R01068 (fba), as in step 7 of reaction sequence 1.
5. Glycerone phosphate <=> D-Glyceraldehyde 3-phosphate. Reaction R01015 (tpiA), as in step 6 of reaction sequence 1.
6. D-Glyceraldehyde 3-phosphate <=> 3-Phospho-D-glyceroyl phosphate. Reaction R01061 (gap), as in step 5 of reaction sequence 1.
7. 3-Phospho-D-glyceroyl phosphate <=> 3-Phospho-D-glycerate. Reaction R01512 (QO058_07375), as in step 4 of reaction sequence 1.
8. 3-Phospho-D-glycerate <=> 2-Phospho-D-glycerate. Reaction R01518 (gpmI), as in step 3 of reaction sequence 1.
9. 2-Phospho-D-glycerate <=> Phosphoenolpyruvate. Reaction R00658 (eno), as in step 2 of reaction sequence 1.
10. Phosphoenolpyruvate => Pyruvate. ATP + Pyruvate <=> ADP + Phosphoenolpyruvate (R00200, EC 2.7.1.40). Catalysed by pyruvate kinase: pyk (QO058_08835).

## Further reactions
  alpha-D-Glucose <=> beta-D-Glucose (R01602, EC 5.1.3.3). Catalysed by aldose 1-epimerase: QO058_16580, QO058_25470.
  beta-D-Glucose => beta-D-Glucose 6-phosphate. ATP + beta-D-Glucose <=> ADP + beta-D-Glucose 6-phosphate (R01600, EC 2.7.1.2). Catalysed by glucokinase: QO058_07020; glucokinase: QO058_09665.
  alpha-D-Glucose 6-phosphate <=> beta-D-Glucose 6-phosphate (R02739, EC 5.3.1.9). Catalysed by glucose-6-phosphate isomerase: pgi.
  alpha-D-Glucose 6-phosphate <=> beta-D-Fructose 6-phosphate (R02740, EC 5.3.1.9). Catalysed by glucose-6-phosphate isomerase: pgi.
  Acetyl-CoA => Acetate. ATP + Acetate + CoA <=> ADP + Acetyl-CoA + Orthophosphate (R00229, EC 6.2.1.13). Catalysed by acetate---CoA ligase (ADP-forming): QO058_29150.
  Acetate => Acetyl-CoA. ATP + Acetate + CoA <=> AMP + Diphosphate + Acetyl-CoA (R00235, EC 6.2.1.1). Catalysed by acetyl-CoA synthetase: QO058_08075, acs (QO058_08575).
  Acetaldehyde <=> Acetate. Acetaldehyde + NAD+ + H2O <=> Acetate + NADH + H+ (R00710, EC 1.2.1.3). Catalysed by aldehyde dehydrogenase (NAD+): QO058_11695, QO058_24170, QO058_26035.
  Ethanol <=> Acetaldehyde. Ethanol + NAD+ <=> Acetaldehyde + NADH + H+ (R00754, EC 1.1.1.1). Catalysed by S-(hydroxymethyl)glutathione dehydrogenase / alcohol dehydrogenase: QO058_07225.

## Other genes on the map
  QO058_28185: hypothetical protein

Name of this pathway: Glycolysis / Gluconeogenesis - Allobosea vestrisii
KEGG pathway bves00010
Class: Metabolism > Carbohydrate metabolism

## Modules complete in this genome
  Glycolysis, core module involving three-carbon compounds (M00002)
  Gluconeogenesis, oxaloacetate => fructose-6P (M00003)
  Pyruvate oxidation, pyruvate => acetyl-CoA (M00307)
